Sphingolipid metabolism - Vibrio mediterranei
KEGG pathway vsh00600
Organism: Vibrio mediterranei (Prokaryotes > Bacteria > other Gammaproteobacteria > Vibrio)
Derived from the reference map by orthology, which does not show that the pathway is active here.
Class: Metabolism > Lipid metabolism

[Reactions]
* Digalactosylceramide => Galactosylceramide. Digalactosylceramide + H2O <=> Galactosylceramide + D-Galactose (R04019, EC 3.2.1.22). Catalysed by alpha-galactosidase: BSZ05_19555; alpha-galactosidase: BSZ05_00485, BSZ05_12540, BSZ05_13490.
* Sulfatide => Galactosylceramide. Sulfatide + H2O <=> Galactosylceramide + Sulfate (R04856, EC 3.1.6.1). Catalysed by arylsulfatase: BSZ05_12755, BSZ05_12775, BSZ05_21655, BSZ05_21660, BSZ05_23680.
* Lactosylceramide => Glucosylceramide. Lactosylceramide + H2O <=> Glucosylceramide + D-Galactose (R03355, EC 3.2.1.23). Catalysed by beta-galactosidase: lacZ (BSZ05_09825).
* Gangliotriaosylceramide-II3 sulfate => Lactosylceramide sulfate. Gangliotriaosylceramide-II3 sulfate + H2O <=> Lactosylceramide sulfate + N-Acetyl-D-galactosamine (R12963, EC 3.2.1.52). Catalysed by hexosaminidase: BSZ05_08785, BSZ05_20330.
* GM4 => Galactosylceramide. Galactosylceramide + N-Acetylneuraminate <=> GM4 + H2O (R04018, EC 3.2.1.18). Catalysed by sialidase: BSZ05_24155.
* Globoside => alpha-D-Galactosyl-(1->4)-beta-D-galactosyl-(1->4)-beta-D-glucosyl-(1<->1)-ceramide. alpha-D-Galactosyl-(1->4)-beta-D-galactosyl-(1->4)-beta-D-glucosyl-(1<->1)-ceramide + N-Acetyl-D-galactosamine <=> Globoside + H2O (R04184, EC 3.2.1.52). Catalysed by hexosaminidase: BSZ05_08785, BSZ05_20330.
* alpha-D-Galactosyl-(1->4)-beta-D-galactosyl-(1->4)-beta-D-glucosyl-(1<->1)-ceramide => Lactosylceramide. alpha-D-Galactosyl-(1->4)-beta-D-galactosyl-(1->4)-beta-D-glucosyl-(1<->1)-ceramide + H2O <=> D-Galactose + Lactosylceramide (R03618, EC 3.2.1.22). Catalysed by alpha-galactosidase: BSZ05_19555; alpha-galactosidase: BSZ05_00485, BSZ05_12540, BSZ05_13490.
* N-Acetyl-D-galactosaminyl-(N-acetylneuraminyl)-D-galactosyl-D-glucosylceramide => GM3. N-Acetyl-D-galactosaminyl-(N-acetylneuraminyl)-D-galactosyl-D-glucosylceramide + H2O <=> GM3 + N-Acetyl-D-galactosamine (R04586, EC 3.2.1.52). Catalysed by hexosaminidase: BSZ05_08785, BSZ05_20330.
* GA2 => Lactosylceramide. GA2 + H2O <=> Lactosylceramide + N-Acetyl-D-galactosamine (R03492, EC 3.2.1.52). Catalysed by hexosaminidase: BSZ05_08785, BSZ05_20330.
